L-tyrosine biosynthesis II

Organism: Zea mays Ki3
Source: MaizeGDB_E2P2_Ki3 E2P2 pathway table (computationally predicted pathway/genome database)

Identifier: PWY-3461
Synonyms: pretyrosine pathway
Pathway class: L-tyrosine Biosynthesis
Linked pathways: chorismate -> chorismate biosynthesis I
Evidence in the reference record: computational

Summary (from the reference record of this pathway):
The three aromatic amino acids, tryptophan, tyrosine, and phenylalanine, derived from the common precursor chorismate, are not only constituents of proteins but also precursors of many secondary metabolites found in plants. There are two possible routes to synthesize tyrosine from the intermediate prephenate: via arogenate by the activity of prephenate aminotransferase or via p-hydroxyphenylpyruvate by the activity of prephenate dehydrogenase. The p-hydroxyphenylpyruvate route has been confirmed in many microorganisms including E.coli and yeast. However, compiling evidence suggests that many plants employ the arogenate route. The alternative p-hydroxyphenylpyruvate route cannot be completely ruled out for plants based on the facts: 1) early studies detected prephenate dehydrogenase activity in mung bean shoots[PMID 4379953], 2) the Arabidopsis arogenate dehydrogenase TyrAAT2 presents a weak prephenate dehydrogenase activity[PMID 12354106], even though the high Km for prephenate and low specific activity of prephenate dehydrogenase reaction indicates the reaction is unlikely physiologically significant. The two alternative routes have been reported co-exist in many other microorganisms. Arogenate is the branch-point and the immediate precursor for the synthesis of both tyrosine and phenylalanine. Arogenate dehydrogenase is the key enzyme channeling arogenate towards tyrosine synthesis. Its activity is strongly feedback inhibited by tyrosine. The Arabidopsis arogenate dehydrogenase is strictly NADP-dependent, whereas the maize enzyme is strictly NAD-dependent[PMID 12354106].

Reaction steps:
1. chorismate => prephenate (EC 5.4.99.5; CHORISMATEMUT-RXN)
   enzyme: chorismate mutase, encoded by Zm00029ab157570, Zm00029ab185920, Zm00029ab242570, Zm00029ab280900, Zm00029ab386320
2. prephenate + L-glutamate <=> L-arogenate + 2-oxoglutarate (EC 2.6.1.79; PREPHENATE-TRANSAMINE-RXN)
   no enzyme is linked to this step in the database
3. L-arogenate + NADP+ => L-tyrosine + CO2 + NADPH (EC 1.3.1.78; RXN-5682)
   enzyme: arogenate dehydrogenase (NADP(+)), encoded by Zm00029ab400230

Genes (6): Zm00029ab157570, Zm00029ab185920, Zm00029ab242570, Zm00029ab280900, Zm00029ab386320, Zm00029ab400230
